Organism: Arabidopsis halleri
Source: AhalleriCyc enzyme list, placed on PMN pathways by enzyme name (computationally predicted pathway/genome database)

Steps:
1. H+ + prenyl diphosphate + ATP => N6-(Δ2-isopentenyl)-adenosine 5'-triphosphate + diphosphate (EC 2.5.1.112)
   enzyme: dimethylallyl-diphosphate:ATP dimethylallyltransferase, encoded by Ah6G20910, Ah2G18550, Ah5G35350, Ah3G29210
2. N6-(Δ2-isopentenyl)-adenosine 5'-triphosphate + dioxygen + a reduced [NADPH-hemoprotein reductase] => trans-zeatin riboside triphosphate + an oxidized [NADPH-hemoprotein reductase] + H2O (EC 1.14.14)
   enzyme: isopentenyladenosine-5'-triphosphate-hydroxylase, encoded by Ah2G16710, Ah7G37950
3. trans-zeatin riboside triphosphate + H2O => 2 H+ + trans-zeatin riboside diphosphate + phosphate
   no enzyme is linked to this step in the database
4. prenyl diphosphate + ADP => N6-(Δ2-isopentenyl)-adenosine 5'-diphosphate + diphosphate (EC 2.5.1.112)
   enzyme: dimethylallyl-diphosphate:ADP dimethylallyltransferase, encoded by Ah6G20910, Ah2G18550, Ah5G35350, Ah3G29210
5. N6-(Δ2-isopentenyl)-adenosine 5'-diphosphate + dioxygen + a reduced [NADPH-hemoprotein reductase] => trans-zeatin riboside diphosphate + an oxidized [NADPH-hemoprotein reductase] + H2O (EC 1.14.14)
   enzyme: isopentenyladenosine-5'-diphosphate-hydroxylase, encoded by Ah2G16710, Ah7G37950
6. trans-zeatin riboside diphosphate + H2O => H+ + trans-zeatin riboside monophosphate + phosphate
   no enzyme is linked to this step in the database
   follows step 3
7. prenyl diphosphate + AMP => N6-(Δ2-isopentenyl)-adenosine 5'-monophosphate + diphosphate (EC 2.5.1.27)
   enzyme: dimethylallyl-diphosphate:AMP dimethylallyltransferase, encoded by Ah6G20910, Ah2G18550, Ah5G35350, Ah3G29210
8. N6-(Δ2-isopentenyl)-adenosine 5'-monophosphate + dioxygen + a reduced [NADPH-hemoprotein reductase] => trans-zeatin riboside monophosphate + an oxidized [NADPH-hemoprotein reductase] + H2O (EC 1.14.14)
   enzyme: N6-(dimethylallyl)adenosine 5'-phosphate-hydroxylase, encoded by Ah2G16710, Ah7G37950
9. trans-zeatin riboside monophosphate + H2O => trans-zeatin + D-ribofuranose 5-phosphate
   enzyme: trans-zeatin riboside monophosphate phosphoribohydrolase, encoded by Ah6G28550, Ah7G03650, Ah4G22570, Ah7G03640, Ah4G12410, Ah6G02660, Ah5G11070, Ah5G23410, Ah6G06480, Ah6G13110, Ah7G03600
   follows step 6
10. N6-(Δ2-isopentenyl)-adenosine 5'-monophosphate + H2O => D-ribofuranose 5-phosphate + N6-dimethylallyladenine (EC 3.2.2)
   no enzyme is linked to this step in the database
   follows step 7
11. N6-dimethylallyladenine + H2O + an oxidized electron carrier => trans-zeatin + a reduced two electron carrier
   no enzyme is linked to this step in the database

Genes (17): Ah6G20910, Ah2G18550, Ah5G35350, Ah3G29210, Ah2G16710, Ah7G37950, Ah6G28550, Ah7G03650, Ah4G22570, Ah7G03640, Ah4G12410, Ah6G02660, Ah5G11070, Ah5G23410, Ah6G06480, Ah6G13110, Ah7G03600

Pathway name: trans-zeatin biosynthesis

Identifier: PWY-2681
Synonyms: trans-cytokinin biosynthesis; AMP-dependent cytokinin biosynthesis
Pathway class: Cytokinin Biosynthesis
Evidence in the reference record: computational

Summary (from the reference record of this pathway):
General Background Cytokinins play important physiological roles in plants, from promotion of cell division, to release of lateral buds from apical dominance or delay of senescence. Although their biological activity, signal transduction and metabolism have long been studied, much remains to be uncovered of their genetics and biosynthesis [PMID 11337393]. The natural cytokinins are adenine derivatives and can be classified by the configuration of their N6-side chain as either isoprenoid or aromatic cytokinins. The most prevalent cytokinins by far are those with an unsaturated isoprenoid side chain, and in particular those with a trans-hydroxylated N6-side chain, such as trans-zeatin and its derivatives. In terms of biological activity, it would seem that, at least in the plant Arabidopsis thaliana, two cytokinin species: trans-zeatin (tZ) and N6-dimethylallyladenine (iP), are considered to be active forms. By contrast, cis-zeatin (cZ) exhibits only low or no activity in this plant. It has been suggested that cis-zeatin might contribute to the synthesis of trans-zeatin through interconversion by a zeatin cis-trans-isomerase [PMID 12231873]. The biosynthesis of cis-zeatin is described in cis-zeatin biosynthesis. Multiple routes have been proposed for the biosynthesis of trans-zeatin. One pathway is described here. A second, tRNA pathway has been proposed based on the discovery that some tRNA molecules contain an isopentenyl adenosine (iPA) residue at the site adjacent to the anticodon [PMID 402938]. The modification is catalyzed by an enzyme that has been identified in various organisms including Escherichia coli [PMID 4346747], Saccharomyces cerevisiae [PMID 4311031], Lactobacillus acidophilus [PMID 809333], Homo sapiens [PMID 11111046] and Zea mays [PMID 342386]. About This Pathway The pathway thought to produce the majority of de novo cytokinins utilizes dimethylallyl diphosphate and AMP, ADP or ATP as substrates, and proceeds via the intermediate N6-(Δ2-isopentenyl)-adenosine 5'-monophosphate. The isopentenyl group of dimethylallyl diphosphate is transferred to the N6 of AMP, ADP or ATP, resulting in the production of N6-(Δ2-isopentenyl)-adenosine 5'-monophosphate, N6-(Δ2-isopentenyl)-adenosine 5'-diphosphate and N6-(Δ2-isopentenyl)-adenosine 5'-triphosphate, respectively. These reactions are catalyzed by a single enzyme, adenylate isopentenyltransferase. In Arabidopsis thaliana seven IPT genes have been identified [PMID 11313355, 11479373, 12734720]. It has been shown that an enzyme encoded by the LOG gene removes the phosphoribosyl group from N6-(Δ2-isopentenyl)-adenosine 5'-monophosphate, producing N6-dimethylallyladenine, which can be converted to the active trans-zeatin by a single hydroxylation reaction [PMID 17287810]. In addition, another hydroxylase in known to act on N6-(Δ2-isopentenyl)-adenosine 5'-monophosphate, N6-(Δ2-isopentenyl)-adenosine 5'-diphosphate and N6-(Δ2-isopentenyl)-adenosine 5'-triphosphate, converting them to trans-zeatin ribosides [PMID 15280363]. Following the removal of the phosphate groups from the di- and tri-phosphate forms, the product, trans-zeatin riboside monophosphate, is converted to the active form by the LOG-encoded phosphoribohydrolase [PMID 17287810]. Two possible sources exist for the prenyl group: the mevalonate pathway (MVA) and the methylerythritol phosphate pathway (MEP). In Arabidopsis thaliana, the plastidic MEP pathway is at the origin of the trans-zeatin species, whereas the cis-zeatin derivatives use the cytosolic MVA pathway [PMID 14726522].
